Organism: Mangrovibacterium marinum. Proteins placed by automatic annotation (unreviewed entries).

Other members. Genes: C8N47_106114 (A0A2T5C2S3)

Pathway: L-methionine biosynthesis via salvage pathway (amino-acid biosynthesis) in Mangrovibacterium marinum.
